L-arabinan degradation in Phytohabitans rumicis

Class: Glycan metabolism. Proteins placed by automatic annotation (unreviewed entries).

Other members. Genes: abnA (Prum_021330, A0A6V8L114)
